Phosphatidylglycerol biosynthesis in Roseovarius indicus

Class: Phospholipid metabolism. Proteins placed by automatic annotation (unreviewed entries).

Sub-pathway: phosphatidylglycerol from CDP-diacylglycerol
Step 2 of 2: phosphatidylglycerophosphatase (EC 3.1.3.27). Genes: XM52_10880 (A0A0T5PAH1)
  a 1,2-diacyl-sn-glycero-3-phospho-(1'-sn-glycero-3'-phosphate) + H2O = a 1,2-diacyl-sn-glycero-3-phospho-(1'-sn-glycerol) + phosphate [RHEA:33751]
